MapMan bin: Cell wall organisation > cutin and suberin > alkyl-hydrocinnamate biosynthesis > feruroyl-coenzyme A transferase
Species: Oryza alta
Database: MapMan bin assignment (PLAZA 5.0)
Identifier: 21.9.2.1
Parent bin: Cell wall organisation > cutin and suberin > alkyl-hydrocinnamate biosynthesis

Genes assigned to this bin (3):
- GWHGAZTO064142
- GWHGAZTO012097
- GWHGAZTO006716
